L-leucine biosynthesis in Penicilliopsis zonata CBS 506.65

Class: Amino-acid biosynthesis. Proteins placed by automatic annotation (unreviewed entries).

Sub-pathway: L-leucine from 3-methyl-2-oxobutanoate
Step 2 of 4: 3-isopropylmalate dehydratase (EC 4.2.1.33). Genes: ASPZODRAFT_132888 (A0A1L9SI22)
  (2R,3S)-3-isopropylmalate = (2S)-2-isopropylmalate [RHEA:32287]
Step 3 of 4: 3-isopropylmalate dehydrogenase (EC 1.1.1.85). Genes: ASPZODRAFT_17146 (A0A1L9SEU8), ASPZODRAFT_129456 (A0A1L9SP93)
  (2R,3S)-3-isopropylmalate + NAD(+) = 4-methyl-2-oxopentanoate + CO2 + NADH [RHEA:32271]
